Pathway: Dilated cardiomyopathy - Felis catus (domestic cat)
KEGG pathway fca05414
Organism: Felis catus (domestic cat) (Eukaryotes > Animals > Mammals > Carnivora)
The steps and any description are KEGG's general ones. This genome's genes are matched to them by orthology.
Class: Human Diseases > Cardiovascular disease

Dilated cardiomyopathy (DCM) is a heart muscle disease characterised by dilation and impaired contraction of the left or both ventricles that results in progressive heart failure and sudden cardiac death from ventricular arrhythmia. Genetically inherited forms of DCM ("familial" DCM) have been identified in 25-35% of patients presenting with this disease, and the inherited gene defects are an important cause of "familial" DCM. The pathophysiology may be separated into two categories: defects in force generation and defects in force transmission. In cases where an underlying pathology cannot be identified, the patient is diagnosed with an "idiopathic" DCM. Current hypotheses regarding causes of "idiopathic" DCM focus on myocarditis induced by enterovirus and subsequent autoimmune myocardium impairments. Antibodies to the beta1-adrenergic receptor (beta1AR), which are detected in a substantial number of patients with "idiopathic" DCM, may increase the concentration of intracellular cAMP and intracellular Ca2+, a condition often leading to a transient hyper-performance of the heart followed by depressed heart function and heart failure.

Interactions and regulation (reference wiring, genes placed by orthology)
* LAMA1/LAMA2 binds DAG1.
* DAG1 binds DAG1.
* DAG1 binds DMD and the complex of SGCD + SGCG/SGCZ + SGCB + SGCA/SGCE.
* DMD binds ACTG1/ACTB.
* The complex of ITGA1 group (ITGA1, ITGA2, ITGA2B, ITGA3, ITGA4, ITGA5, ITGA6, ITGA7, ITGA8, ITGA9, ITGA10, ITGA11, ITGAV) + ITGB1 group (ITGB1, ITGB3, ITGB4, ITGB5, ITGB6, ITGB7, ITGB8) binds ACTG1/ACTB.
* SSPN binds the complex of SGCD + SGCG/SGCZ + SGCB + SGCA/SGCE.
* CAV3 binds NOS1.
* NOS1 binds the complex of SNTA1/SNTB2/SNTB1 + DTNA + DMD.
* ADRB1 activates 101098453 [GNAS]/102900772 [GNAS].
* 101098453 [GNAS]/102900772 [GNAS] activates ADCY1 group (ADCY1, ADCY2, ADCY3, ADCY4, ADCY5, ADCY6, ADCY7, ADCY8, ADCY9).
* ADCY1 group activates 3',5'-Cyclic AMP.
* 3',5'-Cyclic AMP activates PRKACA/PRKACB.
* PRKACA/PRKACB activates CACNA1C group (CACNA1C, CACNA1D, CACNA1F, CACNA1S, CACNB1, CACNB2, CACNB3, CACNB4, CACNA2D1, CACNA2D2, CACNA2D3, CACNA2D4, CACNG1, CACNG2, CACNG3, CACNG4, CACNG5, CACNG6, CACNG7, CACNG8) and RYR2 by phosphorylation.
* PRKACA/PRKACB inhibits PLN by phosphorylation.
* PLN inhibits ATP2A1/ATP2A3/ATP2A2.
* TNNC1 binds TNNI3 and TNNT2.
* TNNT2 binds TNNI3 and TPM1 group (TPM1, TPM2, TPM3, TPM4).
* TNNI3 binds ACTC1.
* ACTC1 binds TPM1 group and MYH6/MYH7.
* MYH6/MYH7 binds MYL3 and MYL2.
* MYBPC3 binds MYH6/MYH7.

Genes
* TNF (493755): tumor necrosis factor precursor [K03156]
* ADRB1 (493971): beta-1 adrenergic receptor [K04141]
* PRKACA (101090494): cAMP-dependent protein kinase catalytic subunit alpha isoform X3 [K04345; EC 2.7.11.11]
* PRKACB (101095353): cAMP-dependent protein kinase catalytic subunit beta isoform X1 [K04345; EC 2.7.11.11]
* 101098453: LOW QUALITY PROTEIN: guanine nucleotide-binding protein G(s) subunit alpha isoforms XLas [K04632]
* 102900772: neuroendocrine secretory protein 55 [K04632]
* CACNA1C (101082923): LOW QUALITY PROTEIN: voltage-dependent L-type calcium channel subunit alpha-1C [K04850]
* CACNA1D (101088394): voltage-dependent L-type calcium channel subunit alpha-1D isoform X12 [K04851]
* CACNA1F (101080870): voltage-dependent L-type calcium channel subunit alpha-1F isoform X1 [K04853]
* CACNA1S (654399): voltage-dependent L-type calcium channel subunit alpha-1S [K04857]
* CACNA2D1 (101099450): voltage-dependent calcium channel subunit alpha-2/delta-1 isoform X1 [K04858]
* CACNA2D2 (101095887): voltage-dependent calcium channel subunit alpha-2/delta-2 isoform X1 [K04859]
* CACNA2D3 (101094658): voltage-dependent calcium channel subunit alpha-2/delta-3 isoform X4 [K04860]
* CACNA2D4 (101095834): voltage-dependent calcium channel subunit alpha-2/delta-4 isoform X1 [K04861]
* CACNB1 (101089057): voltage-dependent L-type calcium channel subunit beta-1 isoform X5 [K04862]
* CACNB2 (101093028): voltage-dependent L-type calcium channel subunit beta-2 isoform X6 [K04863]
* CACNB3 (101091635): voltage-dependent L-type calcium channel subunit beta-3 isoform X1 [K04864]
* CACNB4 (101101576): voltage-dependent L-type calcium channel subunit beta-4 isoform X1 [K04865]
* CACNG1 (101101520): voltage-dependent calcium channel gamma-1 subunit [K04866]
* CACNG2 (101094770): voltage-dependent calcium channel gamma-2 subunit [K04867]
* CACNG3 (101098273): voltage-dependent calcium channel gamma-3 subunit isoform X1 [K04868]
* CACNG4 (101086189): voltage-dependent calcium channel gamma-4 subunit isoform X1 [K04869]
* CACNG5 (101080339): voltage-dependent calcium channel gamma-5 subunit [K04870]
* CACNG6 (101086709): voltage-dependent calcium channel gamma-6 subunit isoform X1 [K04871]
* CACNG7 (101081939): voltage-dependent calcium channel gamma-7 subunit [K04872]
* CACNG8 (101084919): voltage-dependent calcium channel gamma-8 subunit [K04873]
* RYR2 (101084482): ryanodine receptor 2 isoform X1 [K04962]
* IGF1 (101101237): insulin-like growth factor I isoform X3 [K05459]
* LAMA1 (101083299): laminin subunit alpha-1 isoform X2 [K05637]
* LAMA2 (101092612): LOW QUALITY PROTEIN: laminin subunit alpha-2 [K05637]
* ACTG1 (100144392): actin, cytoplasmic 2 [K05692]
* ACTB (101098507): actin, cytoplasmic 1 [K05692]
* ITGB1 (751821): integrin beta-1 precursor [K05719]
* SLC8A3 (101081054): sodium/calcium exchanger 3 isoform X1 [K05849]
* SLC8A2 (101097856): sodium/calcium exchanger 2 isoform X1 [K05849]
* SLC8A1 (493807): sodium/calcium exchanger 1 precursor [K05849]
* PLN (101097897): cardiac phospholamban [K05852]
* ATP2A1 (101091492): sarcoplasmic/endoplasmic reticulum calcium ATPase 1 isoform X2 [K05853; EC 7.2.2.10]
* ATP2A3 (101101678): sarcoplasmic/endoplasmic reticulum calcium ATPase 3 isoform X1 [K05853; EC 7.2.2.10]
* ATP2A2 (493691): sarcoplasmic/endoplasmic reticulum calcium ATPase 2 [K05853; EC 7.2.2.10]
* TNNC1 (101082986): troponin C, slow skeletal and cardiac muscles [K05865]
* DAG1 (100174781): dystroglycan 1 [K06265]
* ITGA2B (101100930): integrin alpha-IIb [K06476]
* ITGA1 (101089743): integrin alpha-1 [K06480]
* ITGA2 (101090237): integrin alpha-2 [K06481]
* ITGA3 (101093156): integrin alpha-3 isoform X2 [K06482]
* ITGA4 (101081745): LOW QUALITY PROTEIN: integrin alpha-4 [K06483]
* ITGA5 (101093870): integrin alpha-5 [K06484]
* ITGA6 (101092454): LOW QUALITY PROTEIN: integrin alpha-6 [K06485]
* ITGAV (101085820): LOW QUALITY PROTEIN: integrin alpha-V [K06487]
* ITGB3 (101092159): integrin beta-3 isoform X2 [K06493]
* ITGB4 (101080415): integrin beta-4 isoform X3 [K06525]
* ITGA7 (101089783): integrin alpha-7 isoform X4 [K06583]
* ITGA8 (101100222): integrin alpha-8 [K06584]
* ITGA9 (101090796): integrin alpha-9 isoform X1 [K06585]
* ITGA10 (101097997): integrin alpha-10 isoform X1 [K06586]
* ITGA11 (101093524): integrin alpha-11 [K06587]
* ITGB5 (101101247): integrin beta-5 isoform X1 [K06588]
* ITGB6 (101094363): integrin beta-6 isoform X1 [K06589]
* ITGB7 (101099982): integrin beta-7 isoform X1 [K06590]
* ITGB8 (101087724): integrin beta-8 [K06591]
* DES (101097010): desmin [K07610]
* ADCY1 (101101375): adenylate cyclase type 1 [K08041; EC 4.6.1.1]
* ADCY2 (101094327): adenylate cyclase type 2 isoform X1 [K08042; EC 4.6.1.1]
* ADCY3 (101088157): adenylate cyclase type 3 isoform X1 [K08043; EC 4.6.1.1]
* ADCY4 (101097735): adenylate cyclase type 4 [K08044; EC 4.6.1.1]
* ADCY5 (101100749): adenylate cyclase type 5 isoform X2 [K08045; EC 4.6.1.1]
* ADCY6 (101091211): adenylate cyclase type 6 isoform X2 [K08046; EC 4.6.1.1]
* ADCY7 (101094148): adenylate cyclase type 7 isoform X1 [K08047; EC 4.6.1.1]
* ADCY8 (101087555): adenylate cyclase type 8 isoform X1 [K08048; EC 4.6.1.1]
* ADCY9 (101095942): adenylate cyclase type 9 [K08049; EC 4.6.1.1]
* TPM3 (101099019): tropomyosin alpha-3 chain isoform X9 [K09290]
* AGT (101093714): angiotensinogen [K09821]
* MYL2 (101101169): myosin regulatory light chain 2, ventricular/cardiac muscle isoform [K10351]
* DMD (101084937): dystrophin isoform X1 [K10366]
* TPM1 (101091450): tropomyosin alpha-1 chain isoform X15 [K10373]
* TPM2 (101087790): tropomyosin beta chain isoform X1 [K10374]
* TPM4 (101092247): tropomyosin alpha-4 chain isoform X1 [K10375]
* TNNI3 (493744): troponin I, cardiac muscle [K12044]
* TNNT2 (493940): troponin T, cardiac muscle [K12045]
* ACTC1 (101095586): actin, alpha cardiac muscle 1 [K12314]
* SGCD (101089742): delta-sarcoglycan [K12563]
* SGCG (101084593): gamma-sarcoglycan [K12564]
* SGCA (101092469): alpha-sarcoglycan [K12565]
* SGCB (101087316): beta-sarcoglycan [K12566]
* TTN (101080315): titin isoform X1 [K12567; EC 2.7.11.1]
* MYBPC3 (101094698): myosin-binding protein C, cardiac-type [K12568]
* EMD (101083409): emerin [K12569]
* LMNA (101086199): lamin [K12641]
* MYL3 (101084780): myosin light chain 3 [K12749]
* CAV3 (101081453): caveolin-3 [K12959]
* NOS1 (101100342): nitric oxide synthase, brain isoform X1 [K13240; EC 1.14.13.39]
* TGFB1 (768263): transforming growth factor beta-1 isoform X2 [K13375]
* TGFB2 (101093414): transforming growth factor beta-2 isoform X2 [K13376]
* TGFB3 (101098469): transforming growth factor beta-3 isoform X1 [K13377]
* MYH6 (101095986): myosin-6 [K17751]
* MYH7 (101096736): myosin-7 [K17751]
* SSPN (101098965): sarcospan [K22194]
* SNTA1 (101098944): alpha-syntrophin [K24063]
* SNTB2 (101082361): beta-syntrophin [K24064]
* SNTB1 (101082628): beta-syntrophin [K24064]
* DTNA (101090394): dystrobrevin alpha [K26998]
* SGCE (101089844): epsilon-sarcoglycan [K27061]
* SGCZ (101086054): zeta-sarcoglycan [K27062]
